Carbapenem biosynthesis - Teichococcus cervicalis
KEGG pathway rcv00332
Organism: Teichococcus cervicalis (Prokaryotes > Bacteria > Alphaproteobacteria > Roseomonas)
Genes are placed on KEGG's reference pathway by orthology. The organism may not use every step.
Class: Metabolism > Biosynthesis of other secondary metabolites

## Reactions
L-Glutamate => L-Glutamyl 5-phosphate. ATP + L-Glutamate <=> ADP + L-Glutamyl 5-phosphate (R00239, EC 2.7.2.11). Catalysed by glutamate 5-kinase: proB (PFY06_05455).
L-Glutamyl 5-phosphate => L-Glutamate 5-semialdehyde. L-Glutamate 5-semialdehyde + Orthophosphate + NADP+ <=> L-Glutamyl 5-phosphate + NADPH + H+ (R03313, EC 1.2.1.41). Catalysed by glutamate-5-semialdehyde dehydrogenase: PFY06_05450.
